# Nitrogen metabolism - Roseimaritima multifibrata
KEGG pathway rml00910
Organism: Roseimaritima multifibrata (Prokaryotes > Bacteria > Planctomycetota > Roseimaritima)
Genes are placed on KEGG's reference pathway by orthology. The organism may not use every step.
Class: Metabolism > Energy metabolism

[Reactions]
Nitrite => Ammonia. Ammonia + 2 H2O + 6 Ferricytochrome c <=> Nitrite + 6 Ferrocytochrome c + 6 H+ (R05712, EC 1.7.2.2). Catalysed by nitrite reductase (cytochrome c-552): nrfA_2 (FF011L_29380).
Ammonia => L-Glutamine. ATP + L-Glutamate + Ammonia <=> ADP + Orthophosphate + L-Glutamine (R00253, EC 6.3.1.2). Catalysed by glutamine synthetase: glnII (FF011L_08560).
L-Glutamate <=> Ammonia. L-Glutamate + NAD+ + H2O <=> 2-Oxoglutarate + Ammonia + NADH + H+ (R00243, EC 1.4.1.3). Catalysed by glutamate dehydrogenase (NAD(P)+): gdhA_2 (FF011L_37620).
L-Glutamate <=> Ammonia. L-Glutamate + NADP+ + H2O <=> 2-Oxoglutarate + Ammonia + NADPH + H+ (R00248, EC 1.4.1.13, 1.4.1.3, 1.4.1.4). Catalysed by glutamate dehydrogenase (NAD(P)+): gdhA_2; glutamate dehydrogenase (NADP+): gdhA_1 (FF011L_28970); glutamate synthase (NADPH) large chain: gltB_2 (FF011L_16090); glutamate synthase (NADPH) small chain: gltB_1 (FF011L_16080).
L-Glutamine => L-Glutamate. 2 L-Glutamate + NADP+ <=> L-Glutamine + 2-Oxoglutarate + NADPH + H+ (R00114, EC 1.4.1.13). Catalysed by glutamate synthase (NADPH) large chain: gltB_2; glutamate synthase (NADPH) small chain: gltB_1.
CO2 => HCO3-. HCO3- + H+ <=> CO2 + H2O (R10092, EC 4.2.1.1). Catalysed by carbonic anhydrase: cynT (FF011L_42350); carbonic anhydrase: cah (FF011L_29870).
